Protein biosynthesis > organelle translation machineries > plastidial ribosome > small subunit proteome > psRPS21 | mtRPS21 component
Arabidopsis thaliana, MapMan bin assignment (Mercator4 X4, Ensembl Plants 39)

Identifier: 17.6.2.2.21
Parent bin: Protein biosynthesis > organelle translation machineries > plastidial ribosome > small subunit proteome

Genes assigned to this bin (2):
- AT5G63300 (Ribosomal protein S21 family protein)
- GHS1 (Ribosomal protein S21 family protein)
